Inositol phosphate metabolism in Enterococcus gallinarum ERR2221347
Subsystem of AGORA2 Enterococcus gallinarum ERR2221347, a genome-scale metabolic model of Enterococcus gallinarum ERR2221347, version 2.01. It holds 5 reactions and 3 genes.

- H2O + 1D-myo-inositol 1-phosphate(2-) -> myo-inositol + phosphate in the cytosol. Myo-Inositol 1-Phosphatase (EC 3.1.3.25), encoded by ERR2221347.contigs.RAST.CDS.1162. Rhea 27673; KEGG R01185; MetaNetX MNXR101570.
- myo-inositol + NAD+ -> 2-Inosose + H+ + NADH in the cytosol. inositol 2 dehydrogenase (EC 1.1.1.18), encoded by ERR2221347.contigs.RAST.CDS.633. MetaNetX MNXR3109.
- 2-Inosose -> D-2,3-Diketo 4-deoxy-epi-inositol + H2O in the cytosol. 2-Inosose dehydratase (EC 4.2.1.44), encoded by ERR2221347.contigs.RAST.CDS.636. MetaNetX MNXR73960.
- H2O + 1D-myo-inositol 3-phosphate(2-) -> myo-inositol + phosphate in the cytosol. Myo-Inositol 3-Phosphatase (EC 3.1.3.25), encoded by ERR2221347.contigs.RAST.CDS.1162. Rhea 30742; KEGG R01187; MetaNetX MNXR101574.
- H2O + 1D-myo-inositol 4-phosphate(2-) -> myo-inositol + phosphate in the cytosol. Myo-Inositol 4-Phosphatase (EC 3.1.3.25), encoded by ERR2221347.contigs.RAST.CDS.1162. Rhea 30738; KEGG R01186; MetaNetX MNXR101579.